L-methionine biosynthesis via de novo pathway in Trebonia kvetii

Class: Amino-acid biosynthesis. Proteins placed by automatic annotation (unreviewed entries).

Sub-pathway: L-homoserine from L-aspartate
Step 1 of 3: aspartate kinase (EC 2.7.2.4). Genes: EAS64_39265 (A0A6P2BNA3)
  L-aspartate + ATP = 4-phospho-L-aspartate + ADP [RHEA:23776]
Step 2 of 3: aspartate-semialdehyde dehydrogenase (EC 1.2.1.11). Genes: asd (EAS64_39270, A0A6P2BMF3)
  L-aspartate 4-semialdehyde + phosphate + NADP(+) = 4-phospho-L-aspartate + NADPH + H(+) [RHEA:24284]
Step 3 of 3: homoserine dehydrogenase (EC 1.1.1.3). Genes: EAS64_17820 (A0A6P2C178)
  L-homoserine + NAD(+) = L-aspartate 4-semialdehyde + NADH + H(+) [RHEA:15757]
  L-homoserine + NADP(+) = L-aspartate 4-semialdehyde + NADPH + H(+) [RHEA:15761]

Sub-pathway: L-methionine from L-homocysteine (MetH route)
Step 1 of 1: methionine synthase (EC 2.1.1.13). Genes: metH (EAS64_35385, A0A6P2BP84)
  (6S)-5-methyl-5,6,7,8-tetrahydrofolate + L-homocysteine = (6S)-5,6,7,8-tetrahydrofolate + L-methionine [RHEA:11172]

Sub-pathway: O-acetyl-L-homoserine from L-homoserine
Step 1 of 1: homoserine O-acetyltransferase (EC 2.3.1.31). Genes: metXA (EAS64_40925, A0A6P2BKV9)
  L-homoserine + acetyl-CoA = O-acetyl-L-homoserine + CoA [RHEA:13701]
